KDO(2)-lipid A biosynthesis in Pseudomonas laurentiana

Class: Glycolipid biosynthesis. Proteins placed by automatic annotation (unreviewed entries).

Sub-pathway: KDO(2)-lipid A from CMP-3-deoxy-D-manno-octulosonate and lipid IV(A)
Step 3 of 4: Kdo2-lipid IVA acyltransferase (EC 2.3.1.241). Genes: lpxL (G3O07_05365, A0A6I5RNL4)
  an alpha-Kdo-(2->4)-alpha-Kdo-(2->6)-lipid IVA + a fatty acyl-[ACP] = an alpha-Kdo-(2->4)-alpha-Kdo-(2->6)-(acyl)-lipid IVA + holo-[ACP] [RHEA:69396]

Not placed at a step:
Other members. Genes: acpP (G3O07_16195, A0A6I5RS21)
